Regulon: LOC105169384 targets
Species: Sesamum indicum
Database: PlantRegMap
Method: promoter scan with the factor's binding motif, no further support

Genes with the motif in their promoter (150):
LOC105171094, LOC105155967, LOC105162160, LOC105159623, LOC105173032, LOC105156098, LOC105163034, LOC105178249, LOC105158176, LOC105174338, LOC105162286, LOC105162232, LOC105171485, LOC105171033, LOC105165003, LOC105159552, LOC105177609, LOC105170135, LOC105157712, LOC105156788, LOC105159907, LOC105178294, LOC105180260, LOC105158845, LOC105173266,
LOC105168076, LOC105160986, LOC105172520, LOC105156341, LOC105167787, LOC105180049, LOC105160031, LOC105160172, LOC105167924, LOC105161877, LOC105172314, LOC105169113, LOC105179220, LOC105170091, LOC105163081, TRNAS-GCU, LOC105174961, LOC105168399, LOC105161932, LOC105175088, LOC105157450, LOC105161283, LOC105160591, LOC105168933, LOC105172306,
LOC105159304, LOC105177254, LOC105164418, LOC105170018, LOC105168768, LOC105177492, LOC105159299, LOC105165731, LOC105174314, LOC105167657, LOC105166426, LOC105165924, LOC105166698, LOC105177728, LOC105179939, LOC105166290, LOC105168715, LOC105176026, LOC105167394, LOC105174025, LOC105160092, LOC105173828, LOC105162830, LOC105157301, LOC105156308,
TRNAV-AAC, LOC105179428, LOC105162612, LOC105158895, LOC105176585, LOC105173779, LOC105179102, LOC105178489, LOC105178392, LOC105158602, LOC105167037, LOC105159577, LOC105172706, LOC105178298, LOC105157079, LOC105167506, LOC105167217, LOC105169623, LOC105178912, LOC105155194, LOC105163890, LOC105157093, LOC105175758, LOC105166687, LOC105170758,
LOC105161672, LOC105177054, LOC105173455, LOC105174236, LOC105173652, LOC105176815, LOC105172102, LOC105174828, LOC105175080, LOC105167665, LOC105167783, LOC105158527, LOC105174211, LOC105159519, LOC105156067, LOC105162740, LOC105159966, LOC105155919, LOC105171256, LOC105162438, LOC105165027, LOC105176451, LOC105164520, LOC105160555, LOC105161475,
TRNAV-CAC, LOC105158538, LOC105173027, LOC105169824, LOC105155673, LOC105179954, LOC105163999, LOC105177795, LOC105171974, LOC105171034, LOC105159101, LOC105172126, LOC105178833, LOC105169769, LOC105173710, LOC105164723, LOC105178691, LOC105166914, LOC105167743, LOC105167195, LOC105169772, LOC105171699, LOC105165748, LOC105177063, LOC105162165
